Terpenoid backbone biosynthesis - Nitrosomonas sp. AL212
KEGG pathway nit00900
Organism: Nitrosomonas sp. AL212 (Prokaryotes > Bacteria > Betaproteobacteria > Nitrosomonas)
Genes are placed on KEGG's reference pathway by orthology. The organism may not use every step.
Class: Metabolism > Metabolism of terpenoids and polyketides

## C5 isoprenoid biosynthesis, non-mevalonate pathway (module M00096, partly present)
1. D-Glyceraldehyde 3-phosphate + Pyruvate <=> 1-Deoxy-D-xylulose 5-phosphate. Pyruvate + D-Glyceraldehyde 3-phosphate <=> 1-Deoxy-D-xylulose 5-phosphate + CO2 (R05636, EC 2.2.1.7). Catalysed by 1-deoxy-D-xylulose-5-phosphate synthase: NAL212_2663.
2. 1-Deoxy-D-xylulose 5-phosphate => 2-C-Methyl-D-erythritol 4-phosphate. 2-C-Methyl-D-erythritol 4-phosphate + NADP+ <=> 1-Deoxy-D-xylulose 5-phosphate + NADPH + H+ (R05688, EC 1.1.1.267). Catalysed by 1-deoxy-D-xylulose-5-phosphate reductoisomerase: NAL212_3130.
3. 2-C-Methyl-D-erythritol 4-phosphate => 4-(Cytidine 5'-diphospho)-2-C-methyl-D-erythritol. 2-C-Methyl-D-erythritol 4-phosphate + CTP <=> 4-(Cytidine 5'-diphospho)-2-C-methyl-D-erythritol + Diphosphate (R05633, EC 2.7.7.60). Catalysed by 2-C-methyl-D-erythritol 4-phosphate cytidylyltransferase: NAL212_0773.
4. 4-(Cytidine 5'-diphospho)-2-C-methyl-D-erythritol => 2-Phospho-4-(cytidine 5'-diphospho)-2-C-methyl-D-erythritol. 4-(Cytidine 5'-diphospho)-2-C-methyl-D-erythritol + ATP <=> 2-Phospho-4-(cytidine 5'-diphospho)-2-C-methyl-D-erythritol + ADP (R05634, EC 2.7.1.148). Catalysed by 4-diphosphocytidyl-2-C-methyl-D-erythritol kinase: NAL212_3110.
5. 2-Phospho-4-(cytidine 5'-diphospho)-2-C-methyl-D-erythritol => 2-C-Methyl-D-erythritol 2,4-cyclodiphosphate. 2-Phospho-4-(cytidine 5'-diphospho)-2-C-methyl-D-erythritol <=> 2-C-Methyl-D-erythritol 2,4-cyclodiphosphate + CMP (R05637, EC 4.6.1.12). Catalysed by 2-C-methyl-D-erythritol 2,4-cyclodiphosphate synthase: NAL212_0772.
6. 2-C-Methyl-D-erythritol 2,4-cyclodiphosphate => 1-Hydroxy-2-methyl-2-butenyl 4-diphosphate. 2-C-Methyl-D-erythritol 2,4-cyclodiphosphate + 2 Reduced ferredoxin <=> 1-Hydroxy-2-methyl-2-butenyl 4-diphosphate + H2O + 2 Oxidized ferredoxin (R08689, EC 1.17.7.1). Catalysed by (E)-4-hydroxy-3-methylbut-2-enyl-diphosphate synthase: NAL212_1227. Alternatively: 1-Hydroxy-2-methyl-2-butenyl 4-diphosphate + H2O + Oxidized flavodoxin <=> 2-C-Methyl-D-erythritol 2,4-cyclodiphosphate + Reduced flavodoxin (R10859, EC 1.17.7.3). Catalysed by (E)-4-hydroxy-3-methylbut-2-enyl-diphosphate synthase: NAL212_1227.
7. 1-Hydroxy-2-methyl-2-butenyl 4-diphosphate => Isopentenyl diphosphate. 1-Hydroxy-2-methyl-2-butenyl 4-diphosphate + 2 Reduced ferredoxin + 2 H+ <=> Isopentenyl diphosphate + 2 Oxidized ferredoxin + H2O (R05884, EC 1.17.7.4). Catalysed by 4-hydroxy-3-methylbut-2-en-1-yl diphosphate reductase: NAL212_2902.
8. Isopentenyl diphosphate <=> Dimethylallyl diphosphate. Reaction R01123. No gene is listed for this step.

## C10-C20 isoprenoid biosynthesis, bacteria (module M00364, partly present)
1. Dimethylallyl diphosphate + Isopentenyl diphosphate => Geranyl diphosphate. Dimethylallyl diphosphate + Isopentenyl diphosphate <=> Diphosphate + Geranyl diphosphate (R01658, EC 2.5.1.1). Catalysed by farnesyl diphosphate synthase: NAL212_2664.
2. Geranyl diphosphate + Isopentenyl diphosphate => trans,trans-Farnesyl diphosphate. Geranyl diphosphate + Isopentenyl diphosphate <=> Diphosphate + trans,trans-Farnesyl diphosphate (R02003, EC 2.5.1.10). Catalysed by farnesyl diphosphate synthase: NAL212_2664.
3. trans,trans-Farnesyl diphosphate + Isopentenyl diphosphate => Geranylgeranyl diphosphate. Reaction R02061. No gene is listed for this step.

## Further reactions
  Acetyl-CoA <=> Acetoacetyl-CoA. 2 Acetyl-CoA <=> CoA + Acetoacetyl-CoA (R00238, EC 2.3.1.9). Catalysed by acetyl-CoA C-acetyltransferase: NAL212_0503.
  trans-Anhydromevalonate 5-phosphate => Isopentenyl phosphate. trans-Anhydromevalonate 5-phosphate <=> Isopentenyl phosphate + CO2 (R12895, EC 4.1.1.126). Catalysed by flavin prenyltransferase: NAL212_2110.
  1-Hydroxy-2-methyl-2-butenyl 4-diphosphate => Dimethylallyl diphosphate. Dimethylallyl diphosphate + 2 Oxidized ferredoxin + H2O <=> 1-Hydroxy-2-methyl-2-butenyl 4-diphosphate + 2 Reduced ferredoxin + 2 H+ (R08210, EC 1.17.7.4). Catalysed by 4-hydroxy-3-methylbut-2-en-1-yl diphosphate reductase: NAL212_2902.
  trans,trans-Farnesyl diphosphate => di-trans,poly-cis-Undecaprenyl diphosphate. trans,trans-Farnesyl diphosphate + 8 Isopentenyl diphosphate <=> di-trans,poly-cis-Undecaprenyl diphosphate + 8 Diphosphate (R06447, EC 2.5.1.31). Catalysed by undecaprenyl diphosphate synthase: NAL212_3128.
  trans,trans-Farnesyl diphosphate => all-trans-Octaprenyl diphosphate. trans,trans-Farnesyl diphosphate + 5 Isopentenyl diphosphate <=> all-trans-Octaprenyl diphosphate + 5 Diphosphate (R09248, EC 2.5.1.90). Catalysed by octaprenyl-diphosphate synthase: NAL212_1045.
  S-Farnesyl protein => Protein C-terminal S-farnesyl-L-cysteine. S-Farnesyl protein + H2O <=> Protein C-terminal S-farnesyl-L-cysteine + Peptide (R09845, EC 3.4.24.84). Catalysed by STE24 endopeptidase: NAL212_3013.
